Amino acids and related molecules in Paraburkholderia phymatum STM815
Subsystem of EMBL GEMs Paraburkholderia phymatum STM815, a genome-scale metabolic model of Paraburkholderia phymatum STM815. It holds 9 reactions and 5 genes.
The model file names no subsystems; reactions are grouped by the subsystem or pathway that their identifiers have in BiGG, VMH, KEGG or MetaCyc, so a group may be only a fragment of its pathway.

reaction | equation | compartment | EC | gene rule | PMID
DAAOP: D alanyl aminopeptidase | D-Alanyl-D-alanine + H2O -> 2 D-Alanine | extracellular space | 3.4.13.22 | WP_012403514.1 | -
DHAD3: Dihydroxy acid dehydratase  2 3 dihydroxy 3 methylpentanoate | (R)-2,3-Dihydroxy-3-methylpentanoate -> H2O + R 2 Oxo 3 methylpentanoate | cytosol | - | WP_012402777.1 | -
ILEDHr: Isoleucine dehydrogenase | H2O + L-Isoleucine + NAD+ <-> H+ + NADH + Ammonium + R 2 Oxo 3 methylpentanoate | cytosol | 1.4.1.20, 1.4.1.9 | WP_012403249.1 | -
FGLU_1: Formimidoylglutamase | H2O + N-Formimidoyl-L-glutamate -> L-Glutamate + Formamide | cytosol | 3.5.3.8 | - | -
HSTPTr: Histidinol phosphate transaminase | L-Glutamate + 3-(Imidazol-4-yl)-2-oxopropyl phosphate -> 2-Oxoglutarate + H+ + L-Histidinol phosphate | cytosol | 2.6.1.9 | WP_012400151.1 | -
MMSDHir: Methylmalonate semialdehyde dehydrogenase  acylating | CoA + NAD+ + S Methylmalonate semialdehyde -> CO2 + NADH + Propanoyl-CoA | cytosol | - | - | -
RHCYS: 5 deoxyribos 5 ylhomocysteinase | H2O + S-Ribosyl-L-homocysteine -> L-Homocysteine + D-Ribose | cytosol | 4.4.1.21 | - | -
METSR_R1: L methionine R oxide reductase  trdrd | Reduced thioredoxin + L methionine R oxide -> H2O + L-Methionine + Oxidized thioredoxin | cytosol | - | WP_012406355.1 | -
METSR_R2: L methionine R oxide  H2O2 | Hydrogen peroxide + L-Methionine -> H2O + L methionine R oxide | cytosol | - | WP_012406355.1 | -